Pentose and glucuronate interconversion in Azospirillum ramasamyi

Class: Carbohydrate metabolism. Proteins placed by automatic annotation (unreviewed entries).

Member: mannonate dehydratase (EC 4.2.1.8). Genes: uxuA (DM194_25675, A0A2U9SG70)
  D-mannonate = 2-dehydro-3-deoxy-D-gluconate + H2O [RHEA:20097]
Member: glucuronate isomerase (EC 5.3.1.12). Genes: uxaC (DM194_22975, A0A2U9SC89)
  aldehydo-D-galacturonate = keto-D-tagaturonate [RHEA:27702]
  D-glucuronate = D-fructuronate [RHEA:13049]
